One subsystem of AGORA2 Bacillus simplex ERR2221243, a genome-scale metabolic model of Bacillus simplex ERR2221243, version 2.01: 40 reactions and 64 genes.

- (R)-2,3-Dihydroxy-3-methylpentanoate + NADP+ ⇌ (R)-3-Hydroxy-3-methyl-2-oxopentanoate + H+ + NADPH in the cytosol. (R)-2,3-Dihydroxy-3-methylpentanoate:NADP+ oxidoreductase (EC 1.1.1.86), encoded by ERR2221243.contigs.RAST.CDS.3526.
- (S)-2-Aceto-2-hydroxybutanoate ⇌ (R)-3-Hydroxy-3-methyl-2-oxopentanoate in the cytosol. (S)-2-Aceto-2-hydroxybutanoate isomerase (EC 1.1.1.86, 5.4.99.3), encoded by ERR2221243.contigs.RAST.CDS.3526.
- 2-methylbutanoyl-CoA(4-) + dihydrolipoamide ⇌ S-(2-Methylbutanoyl)-dihydrolipoamide + CoA in the cytosol. (S)-2-methylbutanoyl-CoA:enzyme N6-(dihydrolipoyl)lysine S-(2-methylbutanoyl)transferase (EC 2.3.1.168), encoded by ERR2221243.contigs.RAST.CDS.4691 or ERR2221243.contigs.RAST.CDS.2090.
- dihydrolipoamide + Isovaleryl-CoA ⇌ S-(2-Methylbutanoyl)-dihydrolipoamide + CoA in the cytosol. 3-methylbutanoyl-CoA:enzyme N6-(dihydrolipoyl)lysine (EC 2.3.1.168), encoded by ERR2221243.contigs.RAST.CDS.2090 or ERR2221243.contigs.RAST.CDS.4691.
- 2-Methyl-1-hydroxybutyl-TPP + lipoamide ⇌ S-(2-Methylbutanoyl)-dihydrolipoamide + Thiamine diphosphate in the cytosol. LPAMMBT2 (EC 1.2.4.4), encoded by (ERR2221243.contigs.RAST.CDS.2089 or ERR2221243.contigs.RAST.CDS.4692 or ERR2221243.contigs.RAST.CDS.4202) and (ERR2221243.contigs.RAST.CDS.4693 or ERR2221243.contigs.RAST.CDS.4203 or ERR2221243.contigs.RAST.CDS.2088).
- 3-methyl-2-oxobutanoate + H+ + Thiamine diphosphate → 2-Methyl-1-hydroxypropyl-TPP + CO2 in the cytosol. Branched-chain alpha-keto acid dehydrogenase, E1 component, beta subunit (EC 1.2.4.4), encoded by (ERR2221243.contigs.RAST.CDS.4693 or ERR2221243.contigs.RAST.CDS.4203 or ERR2221243.contigs.RAST.CDS.2088) and (ERR2221243.contigs.RAST.CDS.2089 or ERR2221243.contigs.RAST.CDS.4692 or ERR2221243.contigs.RAST.CDS.4202).
- 2-Methyl-1-hydroxypropyl-TPP + lipoamide ⇌ S-(2-Methylpropanoyl)-dihydrolipoamide + Thiamine diphosphate in the cytosol. LPAMMPT (EC 1.2.4.4), encoded by (ERR2221243.contigs.RAST.CDS.2089 or ERR2221243.contigs.RAST.CDS.4692 or ERR2221243.contigs.RAST.CDS.4202) and (ERR2221243.contigs.RAST.CDS.2088 or ERR2221243.contigs.RAST.CDS.4203 or ERR2221243.contigs.RAST.CDS.4693).
- dihydrolipoamide + isobutyryl-CoA(4-) ⇌ S-(2-Methylpropanoyl)-dihydrolipoamide + CoA in the cytosol. 2-methylpropanoyl-coa[c]:enzyme N6-(dihydrolipoyl)lysine (EC 2.3.1.168), encoded by ERR2221243.contigs.RAST.CDS.2090 or ERR2221243.contigs.RAST.CDS.4691.
- 3-methyl-2-oxopentanoate + H+ + Thiamine diphosphate → 2-Methyl-1-hydroxybutyl-TPP + CO2 in the cytosol. 3 methyl 2 oxopentanoate decarboxylase (EC 1.2.4.4), encoded by (ERR2221243.contigs.RAST.CDS.2088 or ERR2221243.contigs.RAST.CDS.4203 or ERR2221243.contigs.RAST.CDS.4693) and (ERR2221243.contigs.RAST.CDS.4202 or ERR2221243.contigs.RAST.CDS.2089 or ERR2221243.contigs.RAST.CDS.4692).
- 4-methyl-2-oxopentanoate + H+ + Thiamine diphosphate → 3-Methyl-1-hydroxybutyl-TPP + CO2 in the cytosol. 4-methyl-2-oxopentanoate decarboxylase (EC 1.2.4.4), encoded by (ERR2221243.contigs.RAST.CDS.4693 or ERR2221243.contigs.RAST.CDS.2088 or ERR2221243.contigs.RAST.CDS.4203) and (ERR2221243.contigs.RAST.CDS.2089 or ERR2221243.contigs.RAST.CDS.4692 or ERR2221243.contigs.RAST.CDS.4202).
- 3-Methyl-1-hydroxybutyl-TPP + lipoamide ⇌ S-(3-Methylbutanoyl)-dihydrolipoamide + Thiamine diphosphate in the cytosol. LPAMMBT (EC 1.2.4.4), encoded by (ERR2221243.contigs.RAST.CDS.2089 or ERR2221243.contigs.RAST.CDS.4692 or ERR2221243.contigs.RAST.CDS.4202) and (ERR2221243.contigs.RAST.CDS.4203 or ERR2221243.contigs.RAST.CDS.2088 or ERR2221243.contigs.RAST.CDS.4693).
- 2-Oxobutanoate + Hydroxy ethyl Thiamin diphosphate ⇌ (S)-2-Aceto-2-hydroxybutanoate + Thiamine diphosphate in the cytosol. (S)-2-Aceto-2-hydroxybutanoate pyruvate-lyase (carboxylating) (EC 2.2.1.6), encoded by ERR2221243.contigs.RAST.CDS.3524 and ERR2221243.contigs.RAST.CDS.3525.
- H+ + Pyruvate + Thiamine diphosphate → CO2 + Hydroxy ethyl Thiamin diphosphate in the cytosol. pyruvatethiamin diphosphate acetaldehydetransferase (EC 2.2.1.6), encoded by ERR2221243.contigs.RAST.CDS.1279 or (ERR2221243.contigs.RAST.CDS.3524 and ERR2221243.contigs.RAST.CDS.3525) or (ERR2221243.contigs.RAST.CDS.2681 and ERR2221243.contigs.RAST.CDS.2680).
- (S)-2-Acetolactate + Thiamine diphosphate ⇌ Hydroxy ethyl Thiamin diphosphate + Pyruvate in the cytosol. 2-Acetolactate pyruvate-lyase (carboxylating) (EC 2.2.1.6), encoded by ERR2221243.contigs.RAST.CDS.3524 and ERR2221243.contigs.RAST.CDS.3525.
- S-Acetyldihydrolipoamide + Thiamine diphosphate → Hydroxy ethyl Thiamin diphosphate + lipoamide in the cytosol. Lipoamide synthase (EC 1.2.4.1), encoded by ERR2221243.contigs.RAST.CDS.2680 and ERR2221243.contigs.RAST.CDS.2681.
- 2 2-methylbutanoyl-CoA(4-) + O2 → 2 2-methylcrotonoyl-CoA(4-) + 2 H2O in the cytosol. (S)-2-methylbutanoyl-CoA:oxygen 2,3-oxidoreductase (EC 1.3.8.1), encoded by ERR2221243.contigs.RAST.CDS.2856 or ERR2221243.contigs.RAST.CDS.5622 or ERR2221243.contigs.RAST.CDS.5183 or ERR2221243.contigs.RAST.CDS.1975 or ERR2221243.contigs.RAST.CDS.5755 or ERR2221243.contigs.RAST.CDS.5184 or ERR2221243.contigs.RAST.CDS.6238 or ERR2221243.contigs.RAST.CDS.3759 or ERR2221243.contigs.RAST.CDS.4054 or ERR2221243.contigs.RAST.CDS.4259 or ERR2221243.contigs.RAST.CDS.4053 or ERR2221243.contigs.RAST.CDS.480 or ERR2221243.contigs.RAST.CDS.4133.
- FAD + Isovaleryl-CoA ⇌ 3-methylbut-2-enoyl-CoA(4-) + FADH2 in the cytosol. 3-Methylbutanoyl-CoA:(acceptor) 2,3-oxidoreductase (EC 1.3.8.4), encoded by ERR2221243.contigs.RAST.CDS.5963.
- 3-methylbut-2-enoyl-CoA(4-) + ATP + Bicarbonate ⇌ trans-3-methylglutaconyl-CoA(5-) + ADP + H+ + phosphate in the cytosol. Methylcrotonyl-CoA carboxylase (EC 6.4.1.4), encoded by ERR2221243.contigs.RAST.CDS.5969 and ERR2221243.contigs.RAST.CDS.5965.
- Hydroxymethylglutaryl-CoA ⇌ trans-3-methylglutaconyl-CoA(5-) + H2O in the cytosol. (S)-3-Hydroxy-3-methylglutaryl-CoA hydro-lyase (EC 4.2.1.18), encoded by ERR2221243.contigs.RAST.CDS.5968.
- 2 isobutyryl-CoA(4-) + O2 → 2 2-Methylprop-2-enoyl-CoA + 2 H2O in the cytosol. acyl-CoA dehydrogenase (Isobutiryl-CoA) (EC 1.3.8.1), encoded by ERR2221243.contigs.RAST.CDS.4054 or ERR2221243.contigs.RAST.CDS.4259 or ERR2221243.contigs.RAST.CDS.6238 or ERR2221243.contigs.RAST.CDS.3759 or ERR2221243.contigs.RAST.CDS.4133 or ERR2221243.contigs.RAST.CDS.4053 or ERR2221243.contigs.RAST.CDS.480 or ERR2221243.contigs.RAST.CDS.5622 or ERR2221243.contigs.RAST.CDS.2856 or ERR2221243.contigs.RAST.CDS.5755 or ERR2221243.contigs.RAST.CDS.5184 or ERR2221243.contigs.RAST.CDS.1975 or ERR2221243.contigs.RAST.CDS.5183.
- (R)-2,3-Dihydroxy-3-methylbutanoate → 3-methyl-2-oxobutanoate + H2O in the cytosol. dihydroxy-acid dehydratase (2,3-dihydroxy-3-methylbutanoate) (EC 4.2.1.9), encoded by ERR2221243.contigs.RAST.CDS.5451 or ERR2221243.contigs.RAST.CDS.5242.
- 3-Carboxy-3-hydroxy-4-methylpentanoate + CoA + H+ ⇌ 3-methyl-2-oxobutanoate + Acetyl-CoA + H2O in the cytosol. 3-methyl-2-oxobutanoate synthase (EC 2.3.3.13, 4.1.3.12), encoded by ERR2221243.contigs.RAST.CDS.3527.
- H2O + NAD+ + L-valine ⇌ 3-methyl-2-oxobutanoate + H+ + NADH + Ammonium in the cytosol. Valine dehydrogenase (NAD+) (EC 1.4.1.23), encoded by ERR2221243.contigs.RAST.CDS.4695.
- 2-Oxoglutarate + L-valine ⇌ 3-methyl-2-oxobutanoate + L-glutamate in the cytosol. Valine Transaminase (EC 2.6.1.42, 2.6.1.6), encoded by ERR2221243.contigs.RAST.CDS.5537.
- 2-Oxoglutarate + L-isoleucine ⇌ 3-methyl-2-oxopentanoate + L-glutamate in the cytosol. Isoleucine Transaminase (EC 2.6.1.42), encoded by ERR2221243.contigs.RAST.CDS.5537.
- 2-Oxoglutarate + L-leucine ⇌ 4-methyl-2-oxopentanoate + L-glutamate in the cytosol. Leucine Transaminase (EC 2.6.1.42, 2.6.1.6, 2.6.1.67), encoded by ERR2221243.contigs.RAST.CDS.5537.
- (R)-2,3-Dihydroxy-3-methylpentanoate → 3-methyl-2-oxopentanoate + H2O in the cytosol. Dihydroxy-acid dehydratase (2,3-dihydroxy-3-methylpentanoate) (EC 4.2.1.9), encoded by ERR2221243.contigs.RAST.CDS.5242 or ERR2221243.contigs.RAST.CDS.5451.
- 3-hydroxy-2-methylpropanoate + NAD+ → 2-methyl-3-oxopropanoate + H+ + NADH in the cytosol. 3 hydroxyisobutyrate dehydrogenase (EC 1.1.1.31), encoded by ERR2221243.contigs.RAST.CDS.3761 or ERR2221243.contigs.RAST.CDS.1021 or ERR2221243.contigs.RAST.CDS.2027 or ERR2221243.contigs.RAST.CDS.2752 or ERR2221243.contigs.RAST.CDS.1970 or ERR2221243.contigs.RAST.CDS.6237.
- 2-methyl-3-oxopropanoate + CoA + NAD+ → CO2 + NADH + Propanoyl-CoA in the cytosol. methylmalonate-semialdehyde dehydrogenase (EC 1.2.1.27), encoded by ERR2221243.contigs.RAST.CDS.5511 or ERR2221243.contigs.RAST.CDS.1399.
- 3-Carboxy-2-hydroxy-4-methylpentanoate + NAD+ ⇌ 3-Carboxy-4-methyl-2-oxopentanoate + H+ + NADH in the cytosol. 3-isopropylmalate dehydrogenase (EC 1.1.1.85), encoded by ERR2221243.contigs.RAST.CDS.3528.
- 3-Carboxy-2-hydroxy-4-methylpentanoate ⇌ 2-Isopropylmaleate + H2O in the cytosol. 3-isopropylmalate dehydratase (EC 4.2.1.33), encoded by ERR2221243.contigs.RAST.CDS.3530 or ERR2221243.contigs.RAST.CDS.3529 or (ERR2221243.contigs.RAST.CDS.3530 and ERR2221243.contigs.RAST.CDS.3529).
- 2-Isopropylmaleate + H2O ⇌ 3-Carboxy-3-hydroxy-4-methylpentanoate in the cytosol. 2-isopropylmalate hydratase (EC 4.2.1.33), encoded by ERR2221243.contigs.RAST.CDS.3530 or ERR2221243.contigs.RAST.CDS.3529 or (ERR2221243.contigs.RAST.CDS.3529 and ERR2221243.contigs.RAST.CDS.3530).
- (R)-2,3-Dihydroxy-3-methylbutanoate + NADP+ ⇌ (S)-2-Acetolactate + H+ + NADPH in the cytosol. ketol-acid reductoisomerase (2,3-dihydroxy-3-methylbutanoate) (EC 1.1.1.86), encoded by ERR2221243.contigs.RAST.CDS.3526.
- (S)-2-Acetolactate ⇌ 2-Oxo-3-hydroxyisovalerate in the cytosol. (S)-2-Acetolactate isomerase (EC 5.4.99.3, 1.1.1.86), encoded by ERR2221243.contigs.RAST.CDS.3526.
- (R)-2,3-Dihydroxy-3-methylbutanoate + NADP+ ⇌ 2-Oxo-3-hydroxyisovalerate + H+ + NADPH in the cytosol. ketol-acid reductoisomerase (2,3-dihydroxy-3-methylbutanoate) (EC 1.1.1.86), encoded by ERR2221243.contigs.RAST.CDS.3526.
- H2O + L-leucine + NAD+ → 4-methyl-2-oxopentanoate + H+ + NADH + Ammonium in the cytosol. L-leucine:NAD+ oxidoreductase(deaminating) irreversible, encoded by ERR2221243.contigs.RAST.CDS.4695.
- H2O + L-isoleucine + NAD+ → 3-methyl-2-oxopentanoate + H+ + NADH + Ammonium in the cytosol. ile-L[c]:nad[c]+ oxidoreductase(deaminating) irreversible, encoded by ERR2221243.contigs.RAST.CDS.4695.
- 2-methylacetoacetyl-CoA(4-) + CoA → Acetyl-CoA + Propanoyl-CoA in the cytosol. 2-Methylacetyl-CoA thiolase (EC 2.3.1.16), encoded by ERR2221243.contigs.RAST.CDS.5181 or (ERR2221243.contigs.RAST.CDS.4255 or ERR2221243.contigs.RAST.CDS.481 or ERR2221243.contigs.RAST.CDS.280 or ERR2221243.contigs.RAST.CDS.3760 or ERR2221243.contigs.RAST.CDS.3088 or ERR2221243.contigs.RAST.CDS.479 or ERR2221243.contigs.RAST.CDS.6239 or ERR2221243.contigs.RAST.CDS.1972 or ERR2221243.contigs.RAST.CDS.3070 or ERR2221243.contigs.RAST.CDS.2028).
- CoA + 3-oxopropanoate + NAD+ → Acetyl-CoA + CO2 + NADH in the cytosol. methylmalonate-semialdehyde dehydrogenase (malonic semialdehyde) (EC 1.2.1.27), encoded by ERR2221243.contigs.RAST.CDS.1399 or ERR2221243.contigs.RAST.CDS.5511.
- Acetoacetate + Succinyl-CoA → Acetoacetyl-CoA + Succinate in the cytosol. 3-oxoacid CoA-transferase (Succinyl-CoA: acetoacetate) (EC 2.8.3.5), encoded by ERR2221243.contigs.RAST.CDS.3076 or (unknown gene and ERR2221243.contigs.RAST.CDS.283) or (ERR2221243.contigs.RAST.CDS.4265 or ERR2221243.contigs.RAST.CDS.4264 or ERR2221243.contigs.RAST.CDS.3075 or ERR2221243.contigs.RAST.CDS.284).

Genes: ERR2221243.contigs.RAST.CDS.3526, ERR2221243.contigs.RAST.CDS.4691, ERR2221243.contigs.RAST.CDS.2090, ERR2221243.contigs.RAST.CDS.4693, ERR2221243.contigs.RAST.CDS.4203, ERR2221243.contigs.RAST.CDS.2088, ERR2221243.contigs.RAST.CDS.2089, ERR2221243.contigs.RAST.CDS.4692, ERR2221243.contigs.RAST.CDS.4202, ERR2221243.contigs.RAST.CDS.3527, ERR2221243.contigs.RAST.CDS.3524, ERR2221243.contigs.RAST.CDS.3525, ERR2221243.contigs.RAST.CDS.1279, ERR2221243.contigs.RAST.CDS.2681, ERR2221243.contigs.RAST.CDS.2680, ERR2221243.contigs.RAST.CDS.2856, ERR2221243.contigs.RAST.CDS.5622, ERR2221243.contigs.RAST.CDS.5183, ERR2221243.contigs.RAST.CDS.1975, ERR2221243.contigs.RAST.CDS.5755, ERR2221243.contigs.RAST.CDS.5184, ERR2221243.contigs.RAST.CDS.6238, ERR2221243.contigs.RAST.CDS.3759, ERR2221243.contigs.RAST.CDS.4054, ERR2221243.contigs.RAST.CDS.4259, ERR2221243.contigs.RAST.CDS.4053, ERR2221243.contigs.RAST.CDS.480, ERR2221243.contigs.RAST.CDS.4133, ERR2221243.contigs.RAST.CDS.5963, ERR2221243.contigs.RAST.CDS.5451, ERR2221243.contigs.RAST.CDS.5242, ERR2221243.contigs.RAST.CDS.3761, ERR2221243.contigs.RAST.CDS.1021, ERR2221243.contigs.RAST.CDS.2027, ERR2221243.contigs.RAST.CDS.2752, ERR2221243.contigs.RAST.CDS.1970, ERR2221243.contigs.RAST.CDS.6237, ERR2221243.contigs.RAST.CDS.5537, ERR2221243.contigs.RAST.CDS.3528, ERR2221243.contigs.RAST.CDS.3530, ERR2221243.contigs.RAST.CDS.3529, ERR2221243.contigs.RAST.CDS.4695, ERR2221243.contigs.RAST.CDS.5181, ERR2221243.contigs.RAST.CDS.4255, ERR2221243.contigs.RAST.CDS.481, ERR2221243.contigs.RAST.CDS.280, ERR2221243.contigs.RAST.CDS.3760, ERR2221243.contigs.RAST.CDS.3088, ERR2221243.contigs.RAST.CDS.479, ERR2221243.contigs.RAST.CDS.6239, ERR2221243.contigs.RAST.CDS.1972, ERR2221243.contigs.RAST.CDS.3070, ERR2221243.contigs.RAST.CDS.2028, ERR2221243.contigs.RAST.CDS.5969, ERR2221243.contigs.RAST.CDS.5965, ERR2221243.contigs.RAST.CDS.5968, ERR2221243.contigs.RAST.CDS.5511, ERR2221243.contigs.RAST.CDS.1399, ERR2221243.contigs.RAST.CDS.3076, ERR2221243.contigs.RAST.CDS.283, ERR2221243.contigs.RAST.CDS.4265, ERR2221243.contigs.RAST.CDS.4264, ERR2221243.contigs.RAST.CDS.3075, ERR2221243.contigs.RAST.CDS.284

Subsystem: Valine, leucine, and isoleucine metabolism